ecYeastGEM (ecModels, model): Steroid biosynthesis (part 2 of 3)
Organism: Saccharomyces cerevisiae S288C
370 reactions and 25 genes.

- triglyceride (1-16:1, 2-16:1, 3-16:0) + H2O → pmet_r_3268 in the lipid particle. TAG lipase (1-16:1, 2-16:1, 3-16:0), lipid particle (arm), encoded by LDH1 [YBR204C] or TGL4 [YKR089C] or TGL3 [YMR313C] or TGL5 [YOR081C].
- 2.2584e-05 prot_P38139 [cytoplasm] + pmet_r_3268 [lipid particle] → H+ [lipid particle] + palmitate [lipid particle] + diglyceride (1-16:1, 2-16:1) [lipid particle]. TAG lipase (1-16:1, 2-16:1, 3-16:0), lipid particle (No1), encoded by LDH1 [YBR204C].
- 2.2584e-05 prot_P36165 [cytoplasm] + pmet_r_3268 [lipid particle] → H+ [lipid particle] + palmitate [lipid particle] + diglyceride (1-16:1, 2-16:1) [lipid particle]. TAG lipase (1-16:1, 2-16:1, 3-16:0), lipid particle (No2), encoded by TGL4 [YKR089C].
- 2.2584e-05 prot_P40308 [cytoplasm] + pmet_r_3268 [lipid particle] → H+ [lipid particle] + palmitate [lipid particle] + diglyceride (1-16:1, 2-16:1) [lipid particle]. TAG lipase (1-16:1, 2-16:1, 3-16:0), lipid particle (No3), encoded by TGL3 [YMR313C].
- 2.2584e-05 prot_Q12043 [cytoplasm] + pmet_r_3268 [lipid particle] → H+ [lipid particle] + palmitate [lipid particle] + diglyceride (1-16:1, 2-16:1) [lipid particle]. TAG lipase (1-16:1, 2-16:1, 3-16:0), lipid particle (No4), encoded by TGL5 [YOR081C].
- triglyceride (1-16:1, 2-16:1, 3-16:1) + H2O → pmet_r_3269 in the lipid particle. TAG lipase (1-16:1, 2-16:1, 3-16:1), lipid particle (arm), encoded by LDH1 [YBR204C] or TGL4 [YKR089C] or TGL3 [YMR313C] or TGL5 [YOR081C].
- 2.2584e-05 prot_P38139 [cytoplasm] + pmet_r_3269 [lipid particle] → H+ [lipid particle] + palmitoleate [lipid particle] + diglyceride (1-16:1, 2-16:1) [lipid particle]. TAG lipase (1-16:1, 2-16:1, 3-16:1), lipid particle (No1), encoded by LDH1 [YBR204C].
- 2.2584e-05 prot_P36165 [cytoplasm] + pmet_r_3269 [lipid particle] → H+ [lipid particle] + palmitoleate [lipid particle] + diglyceride (1-16:1, 2-16:1) [lipid particle]. TAG lipase (1-16:1, 2-16:1, 3-16:1), lipid particle (No2), encoded by TGL4 [YKR089C].
- 2.2584e-05 prot_P40308 [cytoplasm] + pmet_r_3269 [lipid particle] → H+ [lipid particle] + palmitoleate [lipid particle] + diglyceride (1-16:1, 2-16:1) [lipid particle]. TAG lipase (1-16:1, 2-16:1, 3-16:1), lipid particle (No3), encoded by TGL3 [YMR313C].
- 2.2584e-05 prot_Q12043 [cytoplasm] + pmet_r_3269 [lipid particle] → H+ [lipid particle] + palmitoleate [lipid particle] + diglyceride (1-16:1, 2-16:1) [lipid particle]. TAG lipase (1-16:1, 2-16:1, 3-16:1), lipid particle (No4), encoded by TGL5 [YOR081C].
- triglyceride (1-16:1, 2-16:1, 3-18:0) + H2O → pmet_r_3270 in the lipid particle. TAG lipase (1-16:1, 2-16:1, 3-18:0), lipid particle (arm), encoded by LDH1 [YBR204C] or TGL4 [YKR089C] or TGL3 [YMR313C] or TGL5 [YOR081C].
- 2.2584e-05 prot_P38139 [cytoplasm] + pmet_r_3270 [lipid particle] → H+ [lipid particle] + stearate [lipid particle] + diglyceride (1-16:1, 2-16:1) [lipid particle]. TAG lipase (1-16:1, 2-16:1, 3-18:0), lipid particle (No1), encoded by LDH1 [YBR204C].
- 2.2584e-05 prot_P36165 [cytoplasm] + pmet_r_3270 [lipid particle] → H+ [lipid particle] + stearate [lipid particle] + diglyceride (1-16:1, 2-16:1) [lipid particle]. TAG lipase (1-16:1, 2-16:1, 3-18:0), lipid particle (No2), encoded by TGL4 [YKR089C].
- 2.2584e-05 prot_P40308 [cytoplasm] + pmet_r_3270 [lipid particle] → H+ [lipid particle] + stearate [lipid particle] + diglyceride (1-16:1, 2-16:1) [lipid particle]. TAG lipase (1-16:1, 2-16:1, 3-18:0), lipid particle (No3), encoded by TGL3 [YMR313C].
- 2.2584e-05 prot_Q12043 [cytoplasm] + pmet_r_3270 [lipid particle] → H+ [lipid particle] + stearate [lipid particle] + diglyceride (1-16:1, 2-16:1) [lipid particle]. TAG lipase (1-16:1, 2-16:1, 3-18:0), lipid particle (No4), encoded by TGL5 [YOR081C].
- triglyceride (1-16:1, 2-16:1, 3-18:1) + H2O → pmet_r_3271 in the lipid particle. TAG lipase (1-16:1, 2-16:1, 3-18:1), lipid particle (arm), encoded by LDH1 [YBR204C] or TGL4 [YKR089C] or TGL3 [YMR313C] or TGL5 [YOR081C].
- 2.2584e-05 prot_P38139 [cytoplasm] + pmet_r_3271 [lipid particle] → H+ [lipid particle] + oleate [lipid particle] + diglyceride (1-16:1, 2-16:1) [lipid particle]. TAG lipase (1-16:1, 2-16:1, 3-18:1), lipid particle (No1), encoded by LDH1 [YBR204C].
- 2.2584e-05 prot_P36165 [cytoplasm] + pmet_r_3271 [lipid particle] → H+ [lipid particle] + oleate [lipid particle] + diglyceride (1-16:1, 2-16:1) [lipid particle]. TAG lipase (1-16:1, 2-16:1, 3-18:1), lipid particle (No2), encoded by TGL4 [YKR089C].
- 2.2584e-05 prot_P40308 [cytoplasm] + pmet_r_3271 [lipid particle] → H+ [lipid particle] + oleate [lipid particle] + diglyceride (1-16:1, 2-16:1) [lipid particle]. TAG lipase (1-16:1, 2-16:1, 3-18:1), lipid particle (No3), encoded by TGL3 [YMR313C].
- 2.2584e-05 prot_Q12043 [cytoplasm] + pmet_r_3271 [lipid particle] → H+ [lipid particle] + oleate [lipid particle] + diglyceride (1-16:1, 2-16:1) [lipid particle]. TAG lipase (1-16:1, 2-16:1, 3-18:1), lipid particle (No4), encoded by TGL5 [YOR081C].
- triglyceride (1-18:0, 2-16:1, 3-16:0) + H2O → pmet_r_3272 in the lipid particle. TAG lipase (1-18:0, 2-16:1, 3-16:0), lipid particle (arm), encoded by LDH1 [YBR204C] or TGL4 [YKR089C] or TGL3 [YMR313C] or TGL5 [YOR081C].
- 2.2584e-05 prot_P38139 [cytoplasm] + pmet_r_3272 [lipid particle] → H+ [lipid particle] + palmitate [lipid particle] + diglyceride (1-18:0, 2-16:1) [lipid particle]. TAG lipase (1-18:0, 2-16:1, 3-16:0), lipid particle (No1), encoded by LDH1 [YBR204C].
- 2.2584e-05 prot_P36165 [cytoplasm] + pmet_r_3272 [lipid particle] → H+ [lipid particle] + palmitate [lipid particle] + diglyceride (1-18:0, 2-16:1) [lipid particle]. TAG lipase (1-18:0, 2-16:1, 3-16:0), lipid particle (No2), encoded by TGL4 [YKR089C].
- 2.2584e-05 prot_P40308 [cytoplasm] + pmet_r_3272 [lipid particle] → H+ [lipid particle] + palmitate [lipid particle] + diglyceride (1-18:0, 2-16:1) [lipid particle]. TAG lipase (1-18:0, 2-16:1, 3-16:0), lipid particle (No3), encoded by TGL3 [YMR313C].
- 2.2584e-05 prot_Q12043 [cytoplasm] + pmet_r_3272 [lipid particle] → H+ [lipid particle] + palmitate [lipid particle] + diglyceride (1-18:0, 2-16:1) [lipid particle]. TAG lipase (1-18:0, 2-16:1, 3-16:0), lipid particle (No4), encoded by TGL5 [YOR081C].
- triglyceride (1-18:0, 2-16:1, 3-16:1) + H2O → pmet_r_3273 in the lipid particle. TAG lipase (1-18:0, 2-16:1, 3-16:1), lipid particle (arm), encoded by LDH1 [YBR204C] or TGL4 [YKR089C] or TGL3 [YMR313C] or TGL5 [YOR081C].
- 2.2584e-05 prot_P38139 [cytoplasm] + pmet_r_3273 [lipid particle] → H+ [lipid particle] + palmitoleate [lipid particle] + diglyceride (1-18:0, 2-16:1) [lipid particle]. TAG lipase (1-18:0, 2-16:1, 3-16:1), lipid particle (No1), encoded by LDH1 [YBR204C].
- 2.2584e-05 prot_P36165 [cytoplasm] + pmet_r_3273 [lipid particle] → H+ [lipid particle] + palmitoleate [lipid particle] + diglyceride (1-18:0, 2-16:1) [lipid particle]. TAG lipase (1-18:0, 2-16:1, 3-16:1), lipid particle (No2), encoded by TGL4 [YKR089C].
- 2.2584e-05 prot_P40308 [cytoplasm] + pmet_r_3273 [lipid particle] → H+ [lipid particle] + palmitoleate [lipid particle] + diglyceride (1-18:0, 2-16:1) [lipid particle]. TAG lipase (1-18:0, 2-16:1, 3-16:1), lipid particle (No3), encoded by TGL3 [YMR313C].
- 2.2584e-05 prot_Q12043 [cytoplasm] + pmet_r_3273 [lipid particle] → H+ [lipid particle] + palmitoleate [lipid particle] + diglyceride (1-18:0, 2-16:1) [lipid particle]. TAG lipase (1-18:0, 2-16:1, 3-16:1), lipid particle (No4), encoded by TGL5 [YOR081C].
- triglyceride (1-18:0, 2-16:1, 3-18:0) + H2O → pmet_r_3274 in the lipid particle. TAG lipase (1-18:0, 2-16:1, 3-18:0), lipid particle (arm), encoded by LDH1 [YBR204C] or TGL4 [YKR089C] or TGL3 [YMR313C] or TGL5 [YOR081C].
- 2.2584e-05 prot_P38139 [cytoplasm] + pmet_r_3274 [lipid particle] → H+ [lipid particle] + stearate [lipid particle] + diglyceride (1-18:0, 2-16:1) [lipid particle]. TAG lipase (1-18:0, 2-16:1, 3-18:0), lipid particle (No1), encoded by LDH1 [YBR204C].
- 2.2584e-05 prot_P36165 [cytoplasm] + pmet_r_3274 [lipid particle] → H+ [lipid particle] + stearate [lipid particle] + diglyceride (1-18:0, 2-16:1) [lipid particle]. TAG lipase (1-18:0, 2-16:1, 3-18:0), lipid particle (No2), encoded by TGL4 [YKR089C].
- 2.2584e-05 prot_P40308 [cytoplasm] + pmet_r_3274 [lipid particle] → H+ [lipid particle] + stearate [lipid particle] + diglyceride (1-18:0, 2-16:1) [lipid particle]. TAG lipase (1-18:0, 2-16:1, 3-18:0), lipid particle (No3), encoded by TGL3 [YMR313C].
- 2.2584e-05 prot_Q12043 [cytoplasm] + pmet_r_3274 [lipid particle] → H+ [lipid particle] + stearate [lipid particle] + diglyceride (1-18:0, 2-16:1) [lipid particle]. TAG lipase (1-18:0, 2-16:1, 3-18:0), lipid particle (No4), encoded by TGL5 [YOR081C].
- triglyceride (1-18:0, 2-16:1, 3-18:1) + H2O → pmet_r_3275 in the lipid particle. TAG lipase (1-18:0, 2-16:1, 3-18:1), lipid particle (arm), encoded by LDH1 [YBR204C] or TGL4 [YKR089C] or TGL3 [YMR313C] or TGL5 [YOR081C].
- 2.2584e-05 prot_P38139 [cytoplasm] + pmet_r_3275 [lipid particle] → H+ [lipid particle] + oleate [lipid particle] + diglyceride (1-18:0, 2-16:1) [lipid particle]. TAG lipase (1-18:0, 2-16:1, 3-18:1), lipid particle (No1), encoded by LDH1 [YBR204C].
- 2.2584e-05 prot_P36165 [cytoplasm] + pmet_r_3275 [lipid particle] → H+ [lipid particle] + oleate [lipid particle] + diglyceride (1-18:0, 2-16:1) [lipid particle]. TAG lipase (1-18:0, 2-16:1, 3-18:1), lipid particle (No2), encoded by TGL4 [YKR089C].
- 2.2584e-05 prot_P40308 [cytoplasm] + pmet_r_3275 [lipid particle] → H+ [lipid particle] + oleate [lipid particle] + diglyceride (1-18:0, 2-16:1) [lipid particle]. TAG lipase (1-18:0, 2-16:1, 3-18:1), lipid particle (No3), encoded by TGL3 [YMR313C].
- 2.2584e-05 prot_Q12043 [cytoplasm] + pmet_r_3275 [lipid particle] → H+ [lipid particle] + oleate [lipid particle] + diglyceride (1-18:0, 2-16:1) [lipid particle]. TAG lipase (1-18:0, 2-16:1, 3-18:1), lipid particle (No4), encoded by TGL5 [YOR081C].
- triglyceride (1-18:1, 2-16:1, 3-16:0) + H2O → pmet_r_3276 in the lipid particle. TAG lipase (1-18:1, 2-16:1, 3-16:0), lipid particle (arm), encoded by LDH1 [YBR204C] or TGL4 [YKR089C] or TGL3 [YMR313C] or TGL5 [YOR081C].
- 2.2584e-05 prot_P38139 [cytoplasm] + pmet_r_3276 [lipid particle] → H+ [lipid particle] + palmitate [lipid particle] + diglyceride (1-18:1, 2-16:1) [lipid particle]. TAG lipase (1-18:1, 2-16:1, 3-16:0), lipid particle (No1), encoded by LDH1 [YBR204C].
- 2.2584e-05 prot_P36165 [cytoplasm] + pmet_r_3276 [lipid particle] → H+ [lipid particle] + palmitate [lipid particle] + diglyceride (1-18:1, 2-16:1) [lipid particle]. TAG lipase (1-18:1, 2-16:1, 3-16:0), lipid particle (No2), encoded by TGL4 [YKR089C].
- 2.2584e-05 prot_P40308 [cytoplasm] + pmet_r_3276 [lipid particle] → H+ [lipid particle] + palmitate [lipid particle] + diglyceride (1-18:1, 2-16:1) [lipid particle]. TAG lipase (1-18:1, 2-16:1, 3-16:0), lipid particle (No3), encoded by TGL3 [YMR313C].
- 2.2584e-05 prot_Q12043 [cytoplasm] + pmet_r_3276 [lipid particle] → H+ [lipid particle] + palmitate [lipid particle] + diglyceride (1-18:1, 2-16:1) [lipid particle]. TAG lipase (1-18:1, 2-16:1, 3-16:0), lipid particle (No4), encoded by TGL5 [YOR081C].
- triglyceride (1-18:1, 2-16:1, 3-16:1) + H2O → pmet_r_3277 in the lipid particle. TAG lipase (1-18:1, 2-16:1, 3-16:1), lipid particle (arm), encoded by LDH1 [YBR204C] or TGL4 [YKR089C] or TGL3 [YMR313C] or TGL5 [YOR081C].
- 2.2584e-05 prot_P38139 [cytoplasm] + pmet_r_3277 [lipid particle] → H+ [lipid particle] + palmitoleate [lipid particle] + diglyceride (1-18:1, 2-16:1) [lipid particle]. TAG lipase (1-18:1, 2-16:1, 3-16:1), lipid particle (No1), encoded by LDH1 [YBR204C].
- 2.2584e-05 prot_P36165 [cytoplasm] + pmet_r_3277 [lipid particle] → H+ [lipid particle] + palmitoleate [lipid particle] + diglyceride (1-18:1, 2-16:1) [lipid particle]. TAG lipase (1-18:1, 2-16:1, 3-16:1), lipid particle (No2), encoded by TGL4 [YKR089C].
- 2.2584e-05 prot_P40308 [cytoplasm] + pmet_r_3277 [lipid particle] → H+ [lipid particle] + palmitoleate [lipid particle] + diglyceride (1-18:1, 2-16:1) [lipid particle]. TAG lipase (1-18:1, 2-16:1, 3-16:1), lipid particle (No3), encoded by TGL3 [YMR313C].
- 2.2584e-05 prot_Q12043 [cytoplasm] + pmet_r_3277 [lipid particle] → H+ [lipid particle] + palmitoleate [lipid particle] + diglyceride (1-18:1, 2-16:1) [lipid particle]. TAG lipase (1-18:1, 2-16:1, 3-16:1), lipid particle (No4), encoded by TGL5 [YOR081C].
- triglyceride (1-18:1, 2-16:1, 3-18:0) + H2O → pmet_r_3278 in the lipid particle. TAG lipase (1-18:1, 2-16:1, 3-18:0), lipid particle (arm), encoded by LDH1 [YBR204C] or TGL4 [YKR089C] or TGL3 [YMR313C] or TGL5 [YOR081C].
- 2.2584e-05 prot_P38139 [cytoplasm] + pmet_r_3278 [lipid particle] → H+ [lipid particle] + stearate [lipid particle] + diglyceride (1-18:1, 2-16:1) [lipid particle]. TAG lipase (1-18:1, 2-16:1, 3-18:0), lipid particle (No1), encoded by LDH1 [YBR204C].
- 2.2584e-05 prot_P36165 [cytoplasm] + pmet_r_3278 [lipid particle] → H+ [lipid particle] + stearate [lipid particle] + diglyceride (1-18:1, 2-16:1) [lipid particle]. TAG lipase (1-18:1, 2-16:1, 3-18:0), lipid particle (No2), encoded by TGL4 [YKR089C].
- 2.2584e-05 prot_P40308 [cytoplasm] + pmet_r_3278 [lipid particle] → H+ [lipid particle] + stearate [lipid particle] + diglyceride (1-18:1, 2-16:1) [lipid particle]. TAG lipase (1-18:1, 2-16:1, 3-18:0), lipid particle (No3), encoded by TGL3 [YMR313C].
- 2.2584e-05 prot_Q12043 [cytoplasm] + pmet_r_3278 [lipid particle] → H+ [lipid particle] + stearate [lipid particle] + diglyceride (1-18:1, 2-16:1) [lipid particle]. TAG lipase (1-18:1, 2-16:1, 3-18:0), lipid particle (No4), encoded by TGL5 [YOR081C].
- triglyceride (1-18:1, 2-16:1, 3-18:1) + H2O → pmet_r_3279 in the lipid particle. TAG lipase (1-18:1, 2-16:1, 3-18:1), lipid particle (arm), encoded by LDH1 [YBR204C] or TGL4 [YKR089C] or TGL3 [YMR313C] or TGL5 [YOR081C].
- 2.2584e-05 prot_P38139 [cytoplasm] + pmet_r_3279 [lipid particle] → H+ [lipid particle] + oleate [lipid particle] + diglyceride (1-18:1, 2-16:1) [lipid particle]. TAG lipase (1-18:1, 2-16:1, 3-18:1), lipid particle (No1), encoded by LDH1 [YBR204C].
- 2.2584e-05 prot_P36165 [cytoplasm] + pmet_r_3279 [lipid particle] → H+ [lipid particle] + oleate [lipid particle] + diglyceride (1-18:1, 2-16:1) [lipid particle]. TAG lipase (1-18:1, 2-16:1, 3-18:1), lipid particle (No2), encoded by TGL4 [YKR089C].
- 2.2584e-05 prot_P40308 [cytoplasm] + pmet_r_3279 [lipid particle] → H+ [lipid particle] + oleate [lipid particle] + diglyceride (1-18:1, 2-16:1) [lipid particle]. TAG lipase (1-18:1, 2-16:1, 3-18:1), lipid particle (No3), encoded by TGL3 [YMR313C].
- 2.2584e-05 prot_Q12043 [cytoplasm] + pmet_r_3279 [lipid particle] → H+ [lipid particle] + oleate [lipid particle] + diglyceride (1-18:1, 2-16:1) [lipid particle]. TAG lipase (1-18:1, 2-16:1, 3-18:1), lipid particle (No4), encoded by TGL5 [YOR081C].
- triglyceride (1-16:0, 2-18:1, 3-16:0) + H2O → pmet_r_3280 in the lipid particle. TAG lipase (1-16:0, 2-18:1, 3-16:0), lipid particle (arm), encoded by LDH1 [YBR204C] or TGL4 [YKR089C] or TGL3 [YMR313C] or TGL5 [YOR081C].
- 2.2584e-05 prot_P38139 [cytoplasm] + pmet_r_3280 [lipid particle] → H+ [lipid particle] + palmitate [lipid particle] + diglyceride (1-16:0, 2-18:1) [lipid particle]. TAG lipase (1-16:0, 2-18:1, 3-16:0), lipid particle (No1), encoded by LDH1 [YBR204C].
- 2.2584e-05 prot_P36165 [cytoplasm] + pmet_r_3280 [lipid particle] → H+ [lipid particle] + palmitate [lipid particle] + diglyceride (1-16:0, 2-18:1) [lipid particle]. TAG lipase (1-16:0, 2-18:1, 3-16:0), lipid particle (No2), encoded by TGL4 [YKR089C].
- 2.2584e-05 prot_P40308 [cytoplasm] + pmet_r_3280 [lipid particle] → H+ [lipid particle] + palmitate [lipid particle] + diglyceride (1-16:0, 2-18:1) [lipid particle]. TAG lipase (1-16:0, 2-18:1, 3-16:0), lipid particle (No3), encoded by TGL3 [YMR313C].
- 2.2584e-05 prot_Q12043 [cytoplasm] + pmet_r_3280 [lipid particle] → H+ [lipid particle] + palmitate [lipid particle] + diglyceride (1-16:0, 2-18:1) [lipid particle]. TAG lipase (1-16:0, 2-18:1, 3-16:0), lipid particle (No4), encoded by TGL5 [YOR081C].
- triglyceride (1-16:0, 2-18:1, 3-16:1) + H2O → pmet_r_3281 in the lipid particle. TAG lipase (1-16:0, 2-18:1, 3-16:1), lipid particle (arm), encoded by LDH1 [YBR204C] or TGL4 [YKR089C] or TGL3 [YMR313C] or TGL5 [YOR081C].
- 2.2584e-05 prot_P38139 [cytoplasm] + pmet_r_3281 [lipid particle] → H+ [lipid particle] + palmitoleate [lipid particle] + diglyceride (1-16:0, 2-18:1) [lipid particle]. TAG lipase (1-16:0, 2-18:1, 3-16:1), lipid particle (No1), encoded by LDH1 [YBR204C].
- 2.2584e-05 prot_P36165 [cytoplasm] + pmet_r_3281 [lipid particle] → H+ [lipid particle] + palmitoleate [lipid particle] + diglyceride (1-16:0, 2-18:1) [lipid particle]. TAG lipase (1-16:0, 2-18:1, 3-16:1), lipid particle (No2), encoded by TGL4 [YKR089C].
- 2.2584e-05 prot_P40308 [cytoplasm] + pmet_r_3281 [lipid particle] → H+ [lipid particle] + palmitoleate [lipid particle] + diglyceride (1-16:0, 2-18:1) [lipid particle]. TAG lipase (1-16:0, 2-18:1, 3-16:1), lipid particle (No3), encoded by TGL3 [YMR313C].
- 2.2584e-05 prot_Q12043 [cytoplasm] + pmet_r_3281 [lipid particle] → H+ [lipid particle] + palmitoleate [lipid particle] + diglyceride (1-16:0, 2-18:1) [lipid particle]. TAG lipase (1-16:0, 2-18:1, 3-16:1), lipid particle (No4), encoded by TGL5 [YOR081C].
- triglyceride (1-16:0, 2-18:1, 3-18:0) + H2O → pmet_r_3282 in the lipid particle. TAG lipase (1-16:0, 2-18:1, 3-18:0), lipid particle (arm), encoded by LDH1 [YBR204C] or TGL4 [YKR089C] or TGL3 [YMR313C] or TGL5 [YOR081C].
- 2.2584e-05 prot_P38139 [cytoplasm] + pmet_r_3282 [lipid particle] → H+ [lipid particle] + stearate [lipid particle] + diglyceride (1-16:0, 2-18:1) [lipid particle]. TAG lipase (1-16:0, 2-18:1, 3-18:0), lipid particle (No1), encoded by LDH1 [YBR204C].
- 2.2584e-05 prot_P36165 [cytoplasm] + pmet_r_3282 [lipid particle] → H+ [lipid particle] + stearate [lipid particle] + diglyceride (1-16:0, 2-18:1) [lipid particle]. TAG lipase (1-16:0, 2-18:1, 3-18:0), lipid particle (No2), encoded by TGL4 [YKR089C].
- 2.2584e-05 prot_P40308 [cytoplasm] + pmet_r_3282 [lipid particle] → H+ [lipid particle] + stearate [lipid particle] + diglyceride (1-16:0, 2-18:1) [lipid particle]. TAG lipase (1-16:0, 2-18:1, 3-18:0), lipid particle (No3), encoded by TGL3 [YMR313C].
- 2.2584e-05 prot_Q12043 [cytoplasm] + pmet_r_3282 [lipid particle] → H+ [lipid particle] + stearate [lipid particle] + diglyceride (1-16:0, 2-18:1) [lipid particle]. TAG lipase (1-16:0, 2-18:1, 3-18:0), lipid particle (No4), encoded by TGL5 [YOR081C].
- triglyceride (1-16:0, 2-18:1, 3-18:1) + H2O → pmet_r_3283 in the lipid particle. TAG lipase (1-16:0, 2-18:1, 3-18:1), lipid particle (arm), encoded by LDH1 [YBR204C] or TGL4 [YKR089C] or TGL3 [YMR313C] or TGL5 [YOR081C].
- 2.2584e-05 prot_P38139 [cytoplasm] + pmet_r_3283 [lipid particle] → H+ [lipid particle] + oleate [lipid particle] + diglyceride (1-16:0, 2-18:1) [lipid particle]. TAG lipase (1-16:0, 2-18:1, 3-18:1), lipid particle (No1), encoded by LDH1 [YBR204C].
- 2.2584e-05 prot_P36165 [cytoplasm] + pmet_r_3283 [lipid particle] → H+ [lipid particle] + oleate [lipid particle] + diglyceride (1-16:0, 2-18:1) [lipid particle]. TAG lipase (1-16:0, 2-18:1, 3-18:1), lipid particle (No2), encoded by TGL4 [YKR089C].
- 2.2584e-05 prot_P40308 [cytoplasm] + pmet_r_3283 [lipid particle] → H+ [lipid particle] + oleate [lipid particle] + diglyceride (1-16:0, 2-18:1) [lipid particle]. TAG lipase (1-16:0, 2-18:1, 3-18:1), lipid particle (No3), encoded by TGL3 [YMR313C].
- 2.2584e-05 prot_Q12043 [cytoplasm] + pmet_r_3283 [lipid particle] → H+ [lipid particle] + oleate [lipid particle] + diglyceride (1-16:0, 2-18:1) [lipid particle]. TAG lipase (1-16:0, 2-18:1, 3-18:1), lipid particle (No4), encoded by TGL5 [YOR081C].
- triglyceride (1-16:1, 2-18:1, 3-16:0) + H2O → pmet_r_3284 in the lipid particle. TAG lipase (1-16:1, 2-18:1, 3-16:0), lipid particle (arm), encoded by LDH1 [YBR204C] or TGL4 [YKR089C] or TGL3 [YMR313C] or TGL5 [YOR081C].
- 2.2584e-05 prot_P38139 [cytoplasm] + pmet_r_3284 [lipid particle] → H+ [lipid particle] + palmitate [lipid particle] + diglyceride (1-16:1, 2-18:1) [lipid particle]. TAG lipase (1-16:1, 2-18:1, 3-16:0), lipid particle (No1), encoded by LDH1 [YBR204C].
- 2.2584e-05 prot_P36165 [cytoplasm] + pmet_r_3284 [lipid particle] → H+ [lipid particle] + palmitate [lipid particle] + diglyceride (1-16:1, 2-18:1) [lipid particle]. TAG lipase (1-16:1, 2-18:1, 3-16:0), lipid particle (No2), encoded by TGL4 [YKR089C].
- 2.2584e-05 prot_P40308 [cytoplasm] + pmet_r_3284 [lipid particle] → H+ [lipid particle] + palmitate [lipid particle] + diglyceride (1-16:1, 2-18:1) [lipid particle]. TAG lipase (1-16:1, 2-18:1, 3-16:0), lipid particle (No3), encoded by TGL3 [YMR313C].
- 2.2584e-05 prot_Q12043 [cytoplasm] + pmet_r_3284 [lipid particle] → H+ [lipid particle] + palmitate [lipid particle] + diglyceride (1-16:1, 2-18:1) [lipid particle]. TAG lipase (1-16:1, 2-18:1, 3-16:0), lipid particle (No4), encoded by TGL5 [YOR081C].
- triglyceride (1-16:1, 2-18:1, 3-16:1) + H2O → pmet_r_3285 in the lipid particle. TAG lipase (1-16:1, 2-18:1, 3-16:1), lipid particle (arm), encoded by LDH1 [YBR204C] or TGL4 [YKR089C] or TGL3 [YMR313C] or TGL5 [YOR081C].
- 2.2584e-05 prot_P38139 [cytoplasm] + pmet_r_3285 [lipid particle] → H+ [lipid particle] + palmitoleate [lipid particle] + diglyceride (1-16:1, 2-18:1) [lipid particle]. TAG lipase (1-16:1, 2-18:1, 3-16:1), lipid particle (No1), encoded by LDH1 [YBR204C].
- 2.2584e-05 prot_P36165 [cytoplasm] + pmet_r_3285 [lipid particle] → H+ [lipid particle] + palmitoleate [lipid particle] + diglyceride (1-16:1, 2-18:1) [lipid particle]. TAG lipase (1-16:1, 2-18:1, 3-16:1), lipid particle (No2), encoded by TGL4 [YKR089C].
- 2.2584e-05 prot_P40308 [cytoplasm] + pmet_r_3285 [lipid particle] → H+ [lipid particle] + palmitoleate [lipid particle] + diglyceride (1-16:1, 2-18:1) [lipid particle]. TAG lipase (1-16:1, 2-18:1, 3-16:1), lipid particle (No3), encoded by TGL3 [YMR313C].
- 2.2584e-05 prot_Q12043 [cytoplasm] + pmet_r_3285 [lipid particle] → H+ [lipid particle] + palmitoleate [lipid particle] + diglyceride (1-16:1, 2-18:1) [lipid particle]. TAG lipase (1-16:1, 2-18:1, 3-16:1), lipid particle (No4), encoded by TGL5 [YOR081C].
- triglyceride (1-16:1, 2-18:1, 3-18:0) + H2O → pmet_r_3286 in the lipid particle. TAG lipase (1-16:1, 2-18:1, 3-18:0), lipid particle (arm), encoded by LDH1 [YBR204C] or TGL4 [YKR089C] or TGL3 [YMR313C] or TGL5 [YOR081C].
- 2.2584e-05 prot_P38139 [cytoplasm] + pmet_r_3286 [lipid particle] → H+ [lipid particle] + stearate [lipid particle] + diglyceride (1-16:1, 2-18:1) [lipid particle]. TAG lipase (1-16:1, 2-18:1, 3-18:0), lipid particle (No1), encoded by LDH1 [YBR204C].
- 2.2584e-05 prot_P36165 [cytoplasm] + pmet_r_3286 [lipid particle] → H+ [lipid particle] + stearate [lipid particle] + diglyceride (1-16:1, 2-18:1) [lipid particle]. TAG lipase (1-16:1, 2-18:1, 3-18:0), lipid particle (No2), encoded by TGL4 [YKR089C].
- 2.2584e-05 prot_P40308 [cytoplasm] + pmet_r_3286 [lipid particle] → H+ [lipid particle] + stearate [lipid particle] + diglyceride (1-16:1, 2-18:1) [lipid particle]. TAG lipase (1-16:1, 2-18:1, 3-18:0), lipid particle (No3), encoded by TGL3 [YMR313C].
- 2.2584e-05 prot_Q12043 [cytoplasm] + pmet_r_3286 [lipid particle] → H+ [lipid particle] + stearate [lipid particle] + diglyceride (1-16:1, 2-18:1) [lipid particle]. TAG lipase (1-16:1, 2-18:1, 3-18:0), lipid particle (No4), encoded by TGL5 [YOR081C].
- triglyceride (1-16:1, 2-18:1, 3-18:1) + H2O → pmet_r_3287 in the lipid particle. TAG lipase (1-16:1, 2-18:1, 3-18:1), lipid particle (arm), encoded by LDH1 [YBR204C] or TGL4 [YKR089C] or TGL3 [YMR313C] or TGL5 [YOR081C].
- 2.2584e-05 prot_P38139 [cytoplasm] + pmet_r_3287 [lipid particle] → H+ [lipid particle] + oleate [lipid particle] + diglyceride (1-16:1, 2-18:1) [lipid particle]. TAG lipase (1-16:1, 2-18:1, 3-18:1), lipid particle (No1), encoded by LDH1 [YBR204C].
- 2.2584e-05 prot_P36165 [cytoplasm] + pmet_r_3287 [lipid particle] → H+ [lipid particle] + oleate [lipid particle] + diglyceride (1-16:1, 2-18:1) [lipid particle]. TAG lipase (1-16:1, 2-18:1, 3-18:1), lipid particle (No2), encoded by TGL4 [YKR089C].
- 2.2584e-05 prot_P40308 [cytoplasm] + pmet_r_3287 [lipid particle] → H+ [lipid particle] + oleate [lipid particle] + diglyceride (1-16:1, 2-18:1) [lipid particle]. TAG lipase (1-16:1, 2-18:1, 3-18:1), lipid particle (No3), encoded by TGL3 [YMR313C].
- 2.2584e-05 prot_Q12043 [cytoplasm] + pmet_r_3287 [lipid particle] → H+ [lipid particle] + oleate [lipid particle] + diglyceride (1-16:1, 2-18:1) [lipid particle]. TAG lipase (1-16:1, 2-18:1, 3-18:1), lipid particle (No4), encoded by TGL5 [YOR081C].
- triglyceride (1-18:0, 2-18:1, 3-16:0) + H2O → pmet_r_3288 in the lipid particle. TAG lipase (1-18:0, 2-18:1, 3-16:0), lipid particle (arm), encoded by LDH1 [YBR204C] or TGL4 [YKR089C] or TGL3 [YMR313C] or TGL5 [YOR081C].
- 2.2584e-05 prot_P38139 [cytoplasm] + pmet_r_3288 [lipid particle] → H+ [lipid particle] + palmitate [lipid particle] + diglyceride (1-18:0, 2-18:1) [lipid particle]. TAG lipase (1-18:0, 2-18:1, 3-16:0), lipid particle (No1), encoded by LDH1 [YBR204C].
- 2.2584e-05 prot_P36165 [cytoplasm] + pmet_r_3288 [lipid particle] → H+ [lipid particle] + palmitate [lipid particle] + diglyceride (1-18:0, 2-18:1) [lipid particle]. TAG lipase (1-18:0, 2-18:1, 3-16:0), lipid particle (No2), encoded by TGL4 [YKR089C].
- 2.2584e-05 prot_P40308 [cytoplasm] + pmet_r_3288 [lipid particle] → H+ [lipid particle] + palmitate [lipid particle] + diglyceride (1-18:0, 2-18:1) [lipid particle]. TAG lipase (1-18:0, 2-18:1, 3-16:0), lipid particle (No3), encoded by TGL3 [YMR313C].
- 2.2584e-05 prot_Q12043 [cytoplasm] + pmet_r_3288 [lipid particle] → H+ [lipid particle] + palmitate [lipid particle] + diglyceride (1-18:0, 2-18:1) [lipid particle]. TAG lipase (1-18:0, 2-18:1, 3-16:0), lipid particle (No4), encoded by TGL5 [YOR081C].
- triglyceride (1-18:0, 2-18:1, 3-16:1) + H2O → pmet_r_3289 in the lipid particle. TAG lipase (1-18:0, 2-18:1, 3-16:1), lipid particle (arm), encoded by LDH1 [YBR204C] or TGL4 [YKR089C] or TGL3 [YMR313C] or TGL5 [YOR081C].
- 2.2584e-05 prot_P38139 [cytoplasm] + pmet_r_3289 [lipid particle] → H+ [lipid particle] + palmitoleate [lipid particle] + diglyceride (1-18:0, 2-18:1) [lipid particle]. TAG lipase (1-18:0, 2-18:1, 3-16:1), lipid particle (No1), encoded by LDH1 [YBR204C].
- 2.2584e-05 prot_P36165 [cytoplasm] + pmet_r_3289 [lipid particle] → H+ [lipid particle] + palmitoleate [lipid particle] + diglyceride (1-18:0, 2-18:1) [lipid particle]. TAG lipase (1-18:0, 2-18:1, 3-16:1), lipid particle (No2), encoded by TGL4 [YKR089C].
- 2.2584e-05 prot_P40308 [cytoplasm] + pmet_r_3289 [lipid particle] → H+ [lipid particle] + palmitoleate [lipid particle] + diglyceride (1-18:0, 2-18:1) [lipid particle]. TAG lipase (1-18:0, 2-18:1, 3-16:1), lipid particle (No3), encoded by TGL3 [YMR313C].
- 2.2584e-05 prot_Q12043 [cytoplasm] + pmet_r_3289 [lipid particle] → H+ [lipid particle] + palmitoleate [lipid particle] + diglyceride (1-18:0, 2-18:1) [lipid particle]. TAG lipase (1-18:0, 2-18:1, 3-16:1), lipid particle (No4), encoded by TGL5 [YOR081C].
- triglyceride (1-18:0, 2-18:1, 3-18:0) + H2O → pmet_r_3290 in the lipid particle. TAG lipase (1-18:0, 2-18:1, 3-18:0), lipid particle (arm), encoded by LDH1 [YBR204C] or TGL4 [YKR089C] or TGL3 [YMR313C] or TGL5 [YOR081C].
- 2.2584e-05 prot_P38139 [cytoplasm] + pmet_r_3290 [lipid particle] → H+ [lipid particle] + stearate [lipid particle] + diglyceride (1-18:0, 2-18:1) [lipid particle]. TAG lipase (1-18:0, 2-18:1, 3-18:0), lipid particle (No1), encoded by LDH1 [YBR204C].
- 2.2584e-05 prot_P36165 [cytoplasm] + pmet_r_3290 [lipid particle] → H+ [lipid particle] + stearate [lipid particle] + diglyceride (1-18:0, 2-18:1) [lipid particle]. TAG lipase (1-18:0, 2-18:1, 3-18:0), lipid particle (No2), encoded by TGL4 [YKR089C].
- 2.2584e-05 prot_P40308 [cytoplasm] + pmet_r_3290 [lipid particle] → H+ [lipid particle] + stearate [lipid particle] + diglyceride (1-18:0, 2-18:1) [lipid particle]. TAG lipase (1-18:0, 2-18:1, 3-18:0), lipid particle (No3), encoded by TGL3 [YMR313C].
- 2.2584e-05 prot_Q12043 [cytoplasm] + pmet_r_3290 [lipid particle] → H+ [lipid particle] + stearate [lipid particle] + diglyceride (1-18:0, 2-18:1) [lipid particle]. TAG lipase (1-18:0, 2-18:1, 3-18:0), lipid particle (No4), encoded by TGL5 [YOR081C].
- triglyceride (1-18:0, 2-18:1, 3-18:1) + H2O → pmet_r_3291 in the lipid particle. TAG lipase (1-18:0, 2-18:1, 3-18:1), lipid particle (arm), encoded by LDH1 [YBR204C] or TGL4 [YKR089C] or TGL3 [YMR313C] or TGL5 [YOR081C].
- 2.2584e-05 prot_P38139 [cytoplasm] + pmet_r_3291 [lipid particle] → H+ [lipid particle] + oleate [lipid particle] + diglyceride (1-18:0, 2-18:1) [lipid particle]. TAG lipase (1-18:0, 2-18:1, 3-18:1), lipid particle (No1), encoded by LDH1 [YBR204C].
- 2.2584e-05 prot_P36165 [cytoplasm] + pmet_r_3291 [lipid particle] → H+ [lipid particle] + oleate [lipid particle] + diglyceride (1-18:0, 2-18:1) [lipid particle]. TAG lipase (1-18:0, 2-18:1, 3-18:1), lipid particle (No2), encoded by TGL4 [YKR089C].
- 2.2584e-05 prot_P40308 [cytoplasm] + pmet_r_3291 [lipid particle] → H+ [lipid particle] + oleate [lipid particle] + diglyceride (1-18:0, 2-18:1) [lipid particle]. TAG lipase (1-18:0, 2-18:1, 3-18:1), lipid particle (No3), encoded by TGL3 [YMR313C].
- 2.2584e-05 prot_Q12043 [cytoplasm] + pmet_r_3291 [lipid particle] → H+ [lipid particle] + oleate [lipid particle] + diglyceride (1-18:0, 2-18:1) [lipid particle]. TAG lipase (1-18:0, 2-18:1, 3-18:1), lipid particle (No4), encoded by TGL5 [YOR081C].
- triglyceride (1-18:1, 2-18:1, 3-16:0) + H2O → pmet_r_3292 in the lipid particle. TAG lipase (1-18:1, 2-18:1, 3-16:0), lipid particle (arm), encoded by LDH1 [YBR204C] or TGL4 [YKR089C] or TGL3 [YMR313C] or TGL5 [YOR081C].
- 2.2584e-05 prot_P38139 [cytoplasm] + pmet_r_3292 [lipid particle] → H+ [lipid particle] + palmitate [lipid particle] + diglyceride (1-18:1, 2-18:1) [lipid particle]. TAG lipase (1-18:1, 2-18:1, 3-16:0), lipid particle (No1), encoded by LDH1 [YBR204C].
- 2.2584e-05 prot_P36165 [cytoplasm] + pmet_r_3292 [lipid particle] → H+ [lipid particle] + palmitate [lipid particle] + diglyceride (1-18:1, 2-18:1) [lipid particle]. TAG lipase (1-18:1, 2-18:1, 3-16:0), lipid particle (No2), encoded by TGL4 [YKR089C].
- 2.2584e-05 prot_P40308 [cytoplasm] + pmet_r_3292 [lipid particle] → H+ [lipid particle] + palmitate [lipid particle] + diglyceride (1-18:1, 2-18:1) [lipid particle]. TAG lipase (1-18:1, 2-18:1, 3-16:0), lipid particle (No3), encoded by TGL3 [YMR313C].
- 2.2584e-05 prot_Q12043 [cytoplasm] + pmet_r_3292 [lipid particle] → H+ [lipid particle] + palmitate [lipid particle] + diglyceride (1-18:1, 2-18:1) [lipid particle]. TAG lipase (1-18:1, 2-18:1, 3-16:0), lipid particle (No4), encoded by TGL5 [YOR081C].
- triglyceride (1-18:1, 2-18:1, 3-16:1) + H2O → pmet_r_3293 in the lipid particle. TAG lipase (1-18:1, 2-18:1, 3-16:1), lipid particle (arm), encoded by LDH1 [YBR204C] or TGL4 [YKR089C] or TGL3 [YMR313C] or TGL5 [YOR081C].
- 2.2584e-05 prot_P38139 [cytoplasm] + pmet_r_3293 [lipid particle] → H+ [lipid particle] + palmitoleate [lipid particle] + diglyceride (1-18:1, 2-18:1) [lipid particle]. TAG lipase (1-18:1, 2-18:1, 3-16:1), lipid particle (No1), encoded by LDH1 [YBR204C].
- 2.2584e-05 prot_P36165 [cytoplasm] + pmet_r_3293 [lipid particle] → H+ [lipid particle] + palmitoleate [lipid particle] + diglyceride (1-18:1, 2-18:1) [lipid particle]. TAG lipase (1-18:1, 2-18:1, 3-16:1), lipid particle (No2), encoded by TGL4 [YKR089C].
- 2.2584e-05 prot_P40308 [cytoplasm] + pmet_r_3293 [lipid particle] → H+ [lipid particle] + palmitoleate [lipid particle] + diglyceride (1-18:1, 2-18:1) [lipid particle]. TAG lipase (1-18:1, 2-18:1, 3-16:1), lipid particle (No3), encoded by TGL3 [YMR313C].
- 2.2584e-05 prot_Q12043 [cytoplasm] + pmet_r_3293 [lipid particle] → H+ [lipid particle] + palmitoleate [lipid particle] + diglyceride (1-18:1, 2-18:1) [lipid particle]. TAG lipase (1-18:1, 2-18:1, 3-16:1), lipid particle (No4), encoded by TGL5 [YOR081C].
- triglyceride (1-18:1, 2-18:1, 3-18:0) + H2O → pmet_r_3294 in the lipid particle. TAG lipase (1-18:1, 2-18:1, 3-18:0), lipid particle (arm), encoded by LDH1 [YBR204C] or TGL4 [YKR089C] or TGL3 [YMR313C] or TGL5 [YOR081C].
- 2.2584e-05 prot_P38139 [cytoplasm] + pmet_r_3294 [lipid particle] → H+ [lipid particle] + stearate [lipid particle] + diglyceride (1-18:1, 2-18:1) [lipid particle]. TAG lipase (1-18:1, 2-18:1, 3-18:0), lipid particle (No1), encoded by LDH1 [YBR204C].
- 2.2584e-05 prot_P36165 [cytoplasm] + pmet_r_3294 [lipid particle] → H+ [lipid particle] + stearate [lipid particle] + diglyceride (1-18:1, 2-18:1) [lipid particle]. TAG lipase (1-18:1, 2-18:1, 3-18:0), lipid particle (No2), encoded by TGL4 [YKR089C].